L-alanine degradation via dehydrogenase pathway in Hymenobacter setariae

Class: Amino-acid degradation. Proteins placed by automatic annotation (unreviewed entries).

Sub-pathway: NH(3) and pyruvate from L-alanine
Step 1 of 1: alanine dehydrogenase (EC 1.4.1.1). Genes: ald (FNT36_20310, A0A558BPT6)
  L-alanine + NAD(+) + H2O = pyruvate + NH4(+) + NADH + H(+) [RHEA:18405]
